Pyrroloquinoline quinone biosynthesis in Methylobacter tundripaludum SV96

Class: Cofactor biosynthesis. Proteins placed by automatic annotation (unreviewed entries).

Member: pyrroloquinoline-quinone synthase (EC 1.3.3.11). Genes: pqqC (Mettu_3231, G3IYQ7)
  6-(2-amino-2-carboxyethyl)-7,8-dioxo-1,2,3,4,7,8-hexahydroquinoline-2,4-dicarboxylate + 3 O2 = pyrroloquinoline quinone + 2 H2O2 + 2 H2O + H(+) [RHEA:10692]
Member: PqqA peptide cyclase (EC 1.21.98.4). Genes: pqqE (Mettu_3233, G3IYQ9)
  [PQQ precursor protein] + S-adenosyl-L-methionine = E-Y cross-linked-[PQQ precursor protein] + 5'-deoxyadenosine + L-methionine + H(+) [RHEA:56836]
Other members. Genes: pqqA (Mettu_3229, G3IYQ5), pqqB (Mettu_3230, G3IYQ6), Mettu_3232 (G3IYQ8)
